Organism: Ceratophyllum demersum
Source: MapMan bin assignment (PLAZA 5.0)

Genes assigned to this bin (1):
- CDE06G1936

MapMan bin: RNA processing > pre-mRNA splicing > U2-type-intron-specific major spliceosome > U2 small nuclear ribonucleoprotein particle (snRNP) > protein factor (U2B)
Identifier: 16.2.1.2.2
Parent bin: RNA processing > pre-mRNA splicing > U2-type-intron-specific major spliceosome > U2 small nuclear ribonucleoprotein particle (snRNP)
